Pathway: Fatty acid degradation - Paenibacillus tundrae
KEGG pathway ptun00071
Organism: Paenibacillus tundrae (Prokaryotes > Bacteria > Bacilli > Paenibacillus)
Derived from the reference map by orthology, which does not show that the pathway is active here.
Only part of this genome's gene assignments is listed here.
Class: Metabolism > Lipid metabolism

Reactions:
- Primary alcohol <=> Aldehyde. Primary alcohol + NAD+ <=> Aldehyde + NADH + H+ (R00623, EC 1.1.1.1). Catalysed by acetaldehyde dehydrogenase / alcohol dehydrogenase: adhE (V6W81_19260).
